One subsystem of EMBL GEMs Acinetobacter marinus ANC 3699, a genome-scale metabolic model of Acinetobacter marinus ANC 3699: 16 reactions and 12 genes.
The model file names no subsystems; reactions are grouped by the subsystem or pathway that their identifiers have in BiGG, VMH, KEGG or MetaCyc, so a group may be only a fragment of its pathway.

1. Dihydroxy-acid dehydratase (2,3-dihydroxy-3-methylbutanoate), EC 4.2.1.9
   (R)-2,3-Dihydroxy-3-methylbutanoate -> 3-Methyl-2-oxobutanoate + H2O  (cytosol)
   Genes: WP_092616369.1

2. 2-isopropylmalate synthase, EC 2.3.3.13
   3-Methyl-2-oxobutanoate + Acetyl-CoA + H2O -> 3-Carboxy-3-hydroxy-4-methylpentanoate + CoA + H+  (cytosol)
   Genes: WP_092617453.1

3. 2-isopropylmalate hydratase, EC 4.2.1.33
   2-Isopropylmaleate + H2O <-> 3-Carboxy-3-hydroxy-4-methylpentanoate  (cytosol)
   Genes: WP_092618976.1 and WP_092618979.1

4. Valine transaminase, EC 2.6.1.6
   2-Oxoglutarate + L-Valine <-> 3-Methyl-2-oxobutanoate + L-Glutamate  (cytosol)
   Genes: WP_092616594.1

5. Valine-pyruvate aminotransferase, EC 2.6.1.66
   3-Methyl-2-oxobutanoate + L-Alanine -> Pyruvate + L-Valine  (cytosol)
   Genes: WP_092620026.1

6. 2-aceto-2-hydroxybutanoate synthase, EC 2.2.1.6
   2-Oxobutanoate + H+ + Pyruvate -> (S)-2-Aceto-2-hydroxybutanoate + CO2  (cytosol)
   Genes: WP_092616549.1 and WP_092617385.1

7. Ketol-acid reductoisomerase (2-Acetolactate), EC 1.1.1.86
   (S)-2-Aceto-2-hydroxybutanoate + H+ + NADPH <-> (R)-2,3-Dihydroxy-3-methylpentanoate + NADP+  (cytosol)
   Genes: WP_092616551.1

8. Dihydroxy-acid dehydratase (2,3-dihydroxy-3-methylpentanoate), EC 4.2.1.9
   (R)-2,3-Dihydroxy-3-methylpentanoate -> (S)-3-Methyl-2-oxopentanoate + H2O  (cytosol)
   Genes: WP_092616369.1

9. Isoleucine transaminase, EC 2.6.1.42
   2-Oxoglutarate + L-Isoleucine <-> (S)-3-Methyl-2-oxopentanoate + L-Glutamate  (cytosol)
   Genes: WP_092616594.1

10. Leucine transaminase (irreversible), EC 2.6.1.67
   4-Methyl-2-oxopentanoate + L-Glutamate -> 2-Oxoglutarate + L-Leucine  (cytosol)
   Genes: WP_092616594.1 or WP_092620228.1

11. Acetolactate synthase, EC 2.2.1.6
   H+ + 2 Pyruvate -> (S)-2-Acetolactate + CO2  (cytosol)
   Genes: WP_092616549.1 and WP_092617385.1

12. Ketol-acid reductoisomerase (2,3-dihydroxy-3-methylbutanoate), EC 1.1.1.86
   (R)-2,3-Dihydroxy-3-methylbutanoate + NADP+ <-> (S)-2-Acetolactate + H+ + NADPH  (cytosol)
   Genes: WP_092616551.1

13. 3-isopropylmalate dehydrogenase, EC 1.1.1.85
   3-Carboxy-2-hydroxy-4-methylpentanoate + NAD+ -> 3-Carboxy-4-methyl-2-oxopentanoate + H+ + NADH  (cytosol)
   Genes: WP_092618985.1

14. 2-Oxo-4-methyl-3-carboxypentanoate decarboxylation, EC 1.1.1.85
   3-Carboxy-4-methyl-2-oxopentanoate + H+ -> 4-Methyl-2-oxopentanoate + CO2  (cytosol)
   Genes: none (spontaneous)

15. 3-isopropylmalate dehydratase, EC 4.2.1.33
   3-Carboxy-2-hydroxy-4-methylpentanoate <-> 2-Isopropylmaleate + H2O  (cytosol)
   Genes: WP_092618976.1 and WP_092618979.1

16. L-threonine deaminase, EC 4.3.1.19
   L-Threonine -> 2-Oxobutanoate + Ammonium  (cytosol)
   Genes: WP_092617848.1

Subsystem: Valine, leucine, and isoleucine metabolism